Pathway: Pyruvate metabolism - Croceibacter atlanticus
KEGG pathway cat00620
Organism: Croceibacter atlanticus (Prokaryotes > Bacteria > Bacteroidota > Croceibacter)
Projected from a reference pathway through KEGG orthologs, so not all of it need apply to this organism.
Class: Metabolism > Carbohydrate metabolism

[Pyruvate oxidation, pyruvate => acetyl-CoA (module M00307, complete in this genome)]
Step 1: Pyruvate + Thiamin diphosphate => 2-(alpha-Hydroxyethyl)thiamine diphosphate. Pyruvate + Thiamin diphosphate <=> 2-(alpha-Hydroxyethyl)thiamine diphosphate + CO2 (R00014, EC 1.2.4.1). Catalysed by pyruvate dehydrogenase E1 component subunit alpha: CA2559_05455; pyruvate dehydrogenase E1 component subunit beta: CA2559_13273.
Step 2: 2-(alpha-Hydroxyethyl)thiamine diphosphate + Enzyme N6-(lipoyl)lysine <=> [Dihydrolipoyllysine-residue acetyltransferase] S-acetyldihydrolipoyllysine + Thiamin diphosphate (R03270, EC 1.2.4.1). Catalysed by pyruvate dehydrogenase E1 component subunit alpha: CA2559_05455; pyruvate dehydrogenase E1 component subunit beta: CA2559_13273.
Step 3: [Dihydrolipoyllysine-residue acetyltransferase] S-acetyldihydrolipoyllysine <=> Acetyl-CoA + Enzyme N6-(dihydrolipoyl)lysine. Acetyl-CoA + Enzyme N6-(dihydrolipoyl)lysine <=> CoA + [Dihydrolipoyllysine-residue acetyltransferase] S-acetyldihydrolipoyllysine (R02569, EC 2.3.1.12). Catalysed by pyruvate dehydrogenase E2 component (dihydrolipoyllysine-residue acetyltransferase): CA2559_05450.
  Alternative to steps 1-3: Pyruvate => Acetyl-CoA. Pyruvate + CoA + NAD+ <=> Acetyl-CoA + CO2 + NADH + H+ (R00209, EC 1.2.1.104). Catalysed by pyruvate dehydrogenase E1 component subunit alpha: CA2559_05455; pyruvate dehydrogenase E1 component subunit beta: CA2559_13273; dihydrolipoyl dehydrogenase: CA2559_06220, CA2559_12463; pyruvate dehydrogenase E2 component (dihydrolipoyllysine-residue acetyltransferase): CA2559_05450.
Step 4: Enzyme N6-(dihydrolipoyl)lysine <=> Enzyme N6-(lipoyl)lysine. Enzyme N6-(dihydrolipoyl)lysine + NAD+ <=> Enzyme N6-(lipoyl)lysine + NADH + H+ (R07618, EC 1.8.1.4). Catalysed by dihydrolipoyl dehydrogenase: CA2559_06220, CA2559_12463.

[Further reactions]
  (S)-Malate <=> Pyruvate + CO2. (S)-Malate + NADP+ <=> Pyruvate + CO2 + NADPH + H+ (R00216, EC 1.1.1.40). Catalysed by malate dehydrogenase (oxaloacetate-decarboxylating)(NADP+): CA2559_01220.
  Oxaloacetate <=> (S)-Malate. (S)-Malate + NAD+ <=> Oxaloacetate + NADH + H+ (R00342, EC 1.1.1.37). Catalysed by malate dehydrogenase: CA2559_08746.
  Phosphoenolpyruvate => Pyruvate. ATP + Pyruvate <=> ADP + Phosphoenolpyruvate (R00200, EC 2.7.1.40). Catalysed by pyruvate kinase: CA2559_03130.
  Acetate <=> Acetyl adenylate. ATP + Acetate <=> Diphosphate + Acetyl adenylate (R00316, EC 6.2.1.1). Catalysed by acetyl-CoA synthetase: CA2559_03255.
  Acetyl adenylate <=> Acetyl-CoA. Acetyl adenylate + CoA <=> AMP + Acetyl-CoA (R00236, EC 6.2.1.1). Catalysed by acetyl-CoA synthetase: CA2559_03255.
  Acetyl-CoA => Acetoacetyl-CoA. 2 Acetyl-CoA <=> CoA + Acetoacetyl-CoA (R00238, EC 2.3.1.9). Catalysed by acetyl-CoA C-acetyltransferase: CA2559_11853.
  Acetyl-CoA => (S)-Malate. (S)-Malate + CoA <=> Acetyl-CoA + H2O + Glyoxylate (R00472, EC 2.3.3.9). Catalysed by malate synthase: CA2559_12308.
  Pyruvate => Oxaloacetate. ATP + Pyruvate + HCO3- <=> ADP + Orthophosphate + Oxaloacetate (R00344, EC 6.4.1.1). Catalysed by pyruvate carboxylase: CA2559_10083.
  Acetyl-CoA => Malonyl-CoA. ATP + Acetyl-CoA + HCO3- <=> ADP + Orthophosphate + Malonyl-CoA (R00742, EC 6.4.1.2). Catalysed by acetyl-CoA carboxylase, biotin carboxylase subunit: CA2559_02355; acetyl-CoA carboxylase carboxyl transferase subunit alpha: CA2559_00850; acetyl-CoA carboxylase carboxyl transferase subunit beta: CA2559_12273; acetyl-CoA carboxylase biotin carboxyl carrier protein: CA2559_02350.
  Oxaloacetate <=> Phosphoenolpyruvate. ATP + Oxaloacetate <=> ADP + Phosphoenolpyruvate + CO2 (R00341, EC 4.1.1.49). Catalysed by phosphoenolpyruvate carboxykinase (ATP): CA2559_01655.
  Phosphoenolpyruvate => Pyruvate. Nucleoside triphosphate + Pyruvate <=> NDP + Phosphoenolpyruvate (R02320, EC 2.7.1.40). Catalysed by pyruvate kinase: CA2559_03130.
  (S)-Malate <=> Fumarate. (S)-Malate <=> Fumarate + H2O (R01082, EC 4.2.1.2). Catalysed by fumarate hydratase, class II: CA2559_09838.
  Ethanol <=> Acetaldehyde. Ethanol + NADP+ <=> Acetaldehyde + NADPH + H+ (R00746, EC 1.1.1.2). Catalysed by alcohol dehydrogenase (NADP+): CA2559_11288; alcohol dehydrogenase (NADP+): CA2559_10033.
  Acetaldehyde <=> Acetate. Acetaldehyde + NAD+ + H2O <=> Acetate + NADH + H+ (R00710, EC 1.2.1.3). Catalysed by aldehyde dehydrogenase (NAD+): CA2559_08936.

[Compounds on the reference map, across all species]
Pyruvate; Acetyl-CoA; Acetate; Oxaloacetate; Succinate; Formate; Thiamin diphosphate; Phosphoenolpyruvate; Malonyl-CoA; Acetaldehyde; Fumarate; (S)-Malate; (S)-Lactate; Acetyl phosphate; (R)-Lactate; Acetoacetyl-CoA; (S)-Lactaldehyde; Ethanol; Methylglyoxal; (R)-Lactaldehyde; (R)-2-Hydroxybutane-1,2,4-tricarboxylate; (R)-2-Ethylmalate; alpha-Isopropylmalate; Acetylenedicarboxylate; (R)-S-Lactoylglutathione; 2-Hydroxyethylenedicarboxylate; 2-(alpha-Hydroxyethyl)thiamine diphosphate; Acetyl adenylate; 2-Propylmalate; Enzyme N6-(lipoyl)lysine; Enzyme N6-(dihydrolipoyl)lysine; [Dihydrolipoyllysine-residue acetyltransferase] S-acetyldihydrolipoyllysine

[Modules complete in this genome]
  Pyruvate oxidation, pyruvate => acetyl-CoA (M00307)

[Related pathways]
  Glycolysis / Gluconeogenesis; Citrate cycle (TCA cycle); Fatty acid biosynthesis; Alanine, aspartate and glutamate metabolism; Glycine, serine and threonine metabolism; Valine, leucine and isoleucine biosynthesis; Lysine biosynthesis; Glyoxylate and dicarboxylate metabolism; Propanoate metabolism; Butanoate metabolism; Nicotinate and nicotinamide metabolism
